Organism: Phocaeicola coprophilus DSM 18228 = JCM 13818. Proteins placed by automatic annotation (unreviewed entries).

Sub-pathway: UMP from uridine
Step 1 of 1: uridine/cytidine kinase (EC 2.7.1.48). Genes: udk (BACCOPRO_01232, S0FB59)
  cytidine + ATP = CMP + ADP + H(+) [RHEA:24674]
  uridine + ATP = UMP + ADP + H(+) [RHEA:16825]

Pathway: UMP biosynthesis via salvage pathway (pyrimidine metabolism) in Phocaeicola coprophilus DSM 18228 = JCM 13818.
